MapMan bin: Photosynthesis > photophosphorylation > photosystem II > repair and reassembly cycle > assembly factor (LQY1)
Species: Zea mays
Database: MapMan bin assignment (MapMan store resource 537)
Identifier: 1.1.1.4.9
Parent bin: Photosynthesis > photophosphorylation > photosystem II > repair and reassembly cycle

Genes assigned to this bin (1):
- LOC100278360 (uncharacterized LOC100278360)
